Organism: Xenopus tropicalis

Ligands in cell-cell communication lists:
- XB5802829: listed by ConnectomeDB2025; inferred from the human pair; PMID 29606349
- amh: listed by ConnectomeDB2025; inferred from the human pair; PMID 8596488
- areg: listed by ConnectomeDB2025; inferred from the human pair; PMID 10085134, 2466334
- btc: listed by ConnectomeDB2025; inferred from the human pair; PMID 21897861, 8144591, 9528863
- ccn2: listed by ConnectomeDB2025; inferred from the human pair; PMID 23929714
- dcn: listed by ConnectomeDB2025; inferred from the human pair; PMID 12105206, 9988678
- efemp1: listed by ConnectomeDB2025; inferred from the human pair; PMID 19804359
- egf: listed by ConnectomeDB2025; inferred from the human pair; PMID 10348342, 10788520, 11228164, 12093292, 12297050, 12620237, 15620700, 16274239, 6289330, 9837959
- epgn: listed by ConnectomeDB2025; inferred from the human pair; PMID 28988771
- ereg: listed by ConnectomeDB2025; inferred from the human pair; PMID 9419975
- gpnmb: listed by ConnectomeDB2025; inferred from the human pair; PMID 33706413
- hbegf: listed by ConnectomeDB2025; inferred from the human pair; PMID 11228164, 12725245, 9135143
- l1cam: listed by ConnectomeDB2025; inferred from the human pair; PMID 22815787
- lrig1: listed by ConnectomeDB2025; inferred from the human pair; PMID 16847455
- lrig2: listed by ConnectomeDB2025; inferred from the human pair; PMID 25353163
- mif (Macrophage migration inhibitory factor): listed by ConnectomeDB2025; inferred from the human pair; PMID 26280537
- nrg3: listed by ConnectomeDB2025; inferred from the human pair; PMID 9772300
- pla2g2d: listed by ConnectomeDB2025; inferred from the human pair; PMID 28440478
- s100a11: listed by ConnectomeDB2025; inferred from the human pair; PMID 30083275
- st6gal1: listed by ConnectomeDB2025; inferred from the human pair; PMID 29402301
- tgfa: listed by ConnectomeDB2025; inferred from the human pair; PMID 12297049, 3018723
- tnc: listed by ConnectomeDB2025; inferred from the human pair; PMID 11470832
- wnt9a: listed by ConnectomeDB2025; inferred from the human pair; PMID 31110287

Receptor: egfr